# proximal renal tubular acidosis-ocular anomaly syndrome

Organism: Mus musculus
Source: Rat Genome Database disease ontology annotations
Evidence codes: ISO sequence orthology

A renal tubular acidosis characterized by a decreased renal HCO3- threshold that has material basis in homozygous mutation in the SLC4A4 gene on chromosome 4q13.

Genes annotated directly (1):
- Slc4a4 (solute carrier family 4 (anion exchanger), member 4): ISO from CTD; ISO from OMIM; ISO from ClinVar PMID:15471865

Identifier: DOID:0061195
Synonyms: autosomal recessive proximal renal tubular acidosis with ocular abnormalities and impaired intellectual development; proximal renal tubular acidosis with ocular abnormalities and impaired intellectual development; proximal renal tubular acidosis with ocular abnormalities and mental retardation; proximal RTA, autosomal recessive; PRTAO; SLC4A4-related condition
Parent terms: is a autosomal recessive disease; is a proximal renal tubular acidosis; is a intellectual disability; is a glaucoma
